S-adenosyl-L-methionine biosynthesis

Organism: Citrullus lanatus subsp. vulgaris cv. Charleston Gray
Source: WatermelonCyc enzyme list, placed on PMN pathways by enzyme name (computationally predicted pathway/genome database)

Identifier: SAM-PWY
Synonyms: S-adenosylmethionine biosynthesis
Pathway class: S-adenosyl-L-methionine Biosynthesis
Part of: L-methionine salvage cycle I (bacteria and plants); L-methionine salvage cycle II (plants)
Linked pathways: L-methionine -> L-methionine biosynthesis I
Evidence in the reference record: experimental

Summary (from the reference record of this pathway):
The biosynthesis of S-adenosylmethionine (SAM), an important methyl donor, is from methionine. The condensation of methionine and ATP results in a positively charged and thus active sulfonium ion in SAM, and consequently the bounded methyl group can be easily transferred to methyl acceptors.

Steps:
1. ATP + L-methionine + H2O => S-adenosyl-L-methionine + phosphate + diphosphate (EC 2.5.1.6; S-ADENMETSYN-RXN)
   enzyme: methionine adenosyltransferase, encoded by CLCG04G009340, CLCG04G009360, CLCG09G004630, CLCG10G011810

Genes (4): CLCG04G009340, CLCG04G009360, CLCG09G004630, CLCG10G011810
